AMP biosynthesis via salvage pathway in Mycobacterium [tuberculosis] TKK-01-0051

Class: Purine metabolism. Proteins placed by automatic annotation (unreviewed entries).

Sub-pathway: AMP from ADP
Step 1 of 1: adenylate kinase (EC 2.7.4.3). Genes: adk (K875_01197, A0A051UJ79)
  AMP + ATP = 2 ADP [RHEA:12973]

Sub-pathway: AMP from adenine
Step 1 of 1: adenine phosphoribosyltransferase (EC 2.4.2.7). Genes: apt (K875_02316, A0A051U4R9)
  AMP + diphosphate = 5-phospho-alpha-D-ribose 1-diphosphate + adenine [RHEA:16609]
